Organism: Methylobacterium phyllostachyos. Proteins placed by automatic annotation (unreviewed entries).

Member: L-rhamnose mutarotase (EC 5.1.3.32). Genes: rhaM (SAMN05216360_104321, A0A1G9XBT7)
  alpha-L-rhamnose = beta-L-rhamnose [RHEA:25584]

Pathway: L-rhamnose metabolism (carbohydrate metabolism) in Methylobacterium phyllostachyos.
